Cofactor and Prosthetic Group Biosynthesis in Tenacibaculum dicentrarchi AY7486TD
Subsystem of EMBL GEMs Tenacibaculum dicentrarchi AY7486TD, a genome-scale metabolic model of Tenacibaculum dicentrarchi AY7486TD. It holds 107 reactions and 83 genes.
The model file names no subsystems; reactions are grouped by the subsystem or pathway that their identifiers have in BiGG, VMH, KEGG or MetaCyc, so a group may be only a fragment of its pathway.

- 4-amino-4-deoxychorismate => 4-Aminobenzoate + H+ + Pyruvate in the cytosol. 4-aminobenzoate synthase (EC 4.1.3.38), encoded by WP_058885334.1.
- 4-Aminobenzoate + 6-hydroxymethyl-dihydropterin pyrophosphate => Dihydropteroate + Diphosphate in the cytosol. Dihydropteroate synthase (EC 2.5.1.15), encoded by WP_058884396.1.
- ATP + Dihydropteroate + L-Glutamate => ADP + 7,8-Dihydrofolate + H+ + Phosphate in the cytosol. Dihydrofolate synthase (EC 6.3.2.17), encoded by WP_058884353.1.
- 7,8-Dihydrofolate + H+ + NADPH <=> NADP+ + 5,6,7,8-Tetrahydrofolate in the cytosol. Dihydrofolate reductase (EC 1.5.1.3), encoded by WP_058885959.1.
- Glyceraldehyde 3-phosphate + H+ + Pyruvate => CO2 + 1-deoxy-D-xylulose 5-phosphate in the cytosol. 1-deoxy-D-xylulose 5-phosphate synthase (EC 2.2.1.7), encoded by WP_058886132.1.
- 1-deoxy-D-xylulose 5-phosphate + NAD+ + O-Phospho-4-hydroxy-L-threonine => CO2 + H+ + 2 H2O + NADH + Pyridoxine 5'-phosphate + Phosphate in the cytosol. Pyridoxine 5'-phosphate synthase, encoded by WP_058885860.1 or (WP_058884307.1 and WP_058885860.1).
- O2 + Pyridoxine 5'-phosphate => Hydrogen peroxide + Pyridoxal 5'-phosphate in the cytosol. Pyridoxine 5'-phosphate oxidase (EC 1.4.3.5), encoded by WP_058884468.1.
- D-Alanine + Pyridoxal 5'-phosphate => Pyridoxamine 5'-phosphate + Pyruvate in the cytosol. D-alanine transaminase, encoded by WP_058886256.1.
- H2O + O2 + Pyridoxamine 5'-phosphate => Hydrogen peroxide + Ammonium + Pyridoxal 5'-phosphate in the cytosol. Pyridoxamine 5'-phosphate oxidase (EC 1.4.3.5), encoded by WP_058884468.1.
- L-Alanine + Pyridoxal 5'-phosphate => Pyridoxamine 5'-phosphate + Pyruvate in the cytosol. Alanine transaminase, encoded by WP_058886256.1.
- ATP + Dehydroglycine + 1-deoxy-D-xylulose 5-phosphate + H+ + IscS with bound sulfur + NADPH => 4-Methyl-5-(2-phosphoethyl)-thiazole + AMP + CO2 + 2 H2O + IscS sulfur acceptor protein + NADP+ + Diphosphate in the cytosol. Thiazole phosphate synthesis, no gene assigned.
- 2-Methyl-4-amino-5-hydroxymethylpyrimidine diphosphate + 4-Methyl-5-(2-phosphoethyl)-thiazole + H+ => Diphosphate + Thiamin monophosphate in the cytosol. Thiamine-phosphate diphosphorylase (EC 2.5.1.3), encoded by WP_058884687.1.
- ATP + Thiamin monophosphate => ADP + Thiamine diphosphate in the cytosol. Thiamine-phosphate kinase (EC 2.7.4.16), encoded by WP_058885892.1.
- 2-Oxoglutarate + H+ + Thiamine diphosphate => CO2 + Succinate semialdehyde-thiamin diphosphate anion in the cytosol. 2-oxoglutarate decarboxylase (EC 4.1.1.71), no gene assigned.
- Isochorismate + Succinate semialdehyde-thiamin diphosphate anion => 2-Succinyl-6-hydroxy-2,4-cyclohexadiene-1-carboxylate + Pyruvate + Thiamine diphosphate in the cytosol. 2-succinyl-6-hydroxy-2,4-cyclohexadiene 1-carboxylate synthase, encoded by WP_058884597.1.
- 2-Succinyl-6-hydroxy-2,4-cyclohexadiene-1-carboxylate => H2O + O-Succinylbenzoate in the cytosol. O-succinylbenzoate-CoA synthase (EC 4.2.1.113), no gene assigned.
- ATP + CoA + O-Succinylbenzoate => AMP + Diphosphate + O-Succinylbenzoyl-CoA in the cytosol. O-succinylbenzoate-CoA ligase (EC 6.2.1.26), encoded by WP_058884662.1.
- O-Succinylbenzoyl-CoA => CoA + 1,4-Dihydroxy-2-naphthoate in the cytosol. Naphthoate synthase (EC 4.1.3.36), encoded by C0562_RS07170 [WP_058884600_1].
- 1,4-Dihydroxy-2-naphthoate + All-trans-Octaprenyl diphosphate => 2-Demethylmenaquinone 8 + CO2 + H+ + Diphosphate in the cytosol. 1,4-dihydroxy-2-naphthoate octaprenyltransferase, encoded by WP_058884657.1.
- L-Cysteine + IscS sulfur acceptor protein => L-Alanine + IscS with bound sulfur in the cytosol. ISC Cysteine desulfuration, encoded by WP_058884564.1.
- 2-Demethylmenaquinol 8 + S-Adenosyl-L-methionine => S-Adenosyl-L-homocysteine + H+ + Menaquinol 8 in the cytosol. S-adenosylmethione:2-demthylmenaquinole methyltransferase (menaquinone 8) (EC 2.1.1.163), encoded by WP_058884199.1 or WP_083501036.1.
- 5-amino-1-(5-phospho-D-ribosyl)imidazole + H2O => 4-Amino-2-methyl-5-phosphomethylpyrimidine + 2 Formate + 4 H+ in the cytosol. 4-amino-2-methyl-5-phosphomethylpyrimidine synthetase, encoded by WP_058884685.1.
- 4-Amino-2-methyl-5-phosphomethylpyrimidine + ATP => 2-Methyl-4-amino-5-hydroxymethylpyrimidine diphosphate + ADP in the cytosol. Phosphomethylpyrimidine kinase (EC 2.7.4.7), encoded by WP_058886234.1.
- 5-amino-1-(5-phospho-D-ribosyl)imidazole + H2O + NAD+ => 4-Amino-2-methyl-5-phosphomethylpyrimidine + 2 Formate + 3 H+ + NADH in the cytosol. 4-amino-2-methyl-5-phosphomethylpyrimidine synthetase, encoded by WP_058884685.1.
- L-Aspartate + H+ => Beta-Alanine + CO2 in the cytosol. Aspartate 1-decarboxylase (EC 4.1.1.15), encoded by WP_058884945.1 or C0562_RS04525 [WP_058885987_1].
- Beta-Alanine + ATP + (R)-Pantoate => AMP + H+ + (R)-Pantothenate + Diphosphate in the cytosol. Pantothenate synthase (EC 6.3.2.1), encoded by WP_058885988.1.
- ATP + (R)-Pantothenate => D-4'-Phosphopantothenate + ADP + H+ in the cytosol. Pantothenate kinase (EC 2.7.1.33), encoded by WP_058885749.1 or WP_058886220.1.
- D-4'-Phosphopantothenate + CTP + L-Cysteine => N-((R)-4-Phosphopantothenoyl)-L-cysteine + CMP + H+ + Diphosphate in the cytosol. Phosphopantothenate-cysteine ligase (EC 6.3.2.5), encoded by WP_058885276.1.
- N-((R)-4-Phosphopantothenoyl)-L-cysteine + H+ => CO2 + Pantetheine 4'-phosphate in the cytosol. Phosphopantothenoylcysteine decarboxylase (EC 4.1.1.36), encoded by WP_058885276.1.
- ATP + H+ + Pantetheine 4'-phosphate => Dephospho-CoA + Diphosphate in the cytosol. Pantetheine-phosphate adenylyltransferase (EC 2.7.7.3), encoded by WP_058885191.1.
- ATP + Dephospho-CoA => ADP + CoA + H+ in the cytosol. Dephospho-CoA kinase (EC 2.7.1.24), encoded by WP_058884710.1.
- L-Aspartate + O2 => H+ + Hydrogen peroxide + Iminoaspartate in the cytosol. L-aspartate oxidase (EC 1.4.3.16), no gene assigned.
- Dihydroxyacetone phosphate + Iminoaspartate => 2 H2O + Phosphate + Quinolinate in the cytosol. Quinolinate synthase (EC 2.5.1.72), no gene assigned.
- 2 H+ + 5-Phospho-alpha-D-ribose 1-diphosphate + Quinolinate => CO2 + Nicotinate D-ribonucleotide + Diphosphate in the cytosol. Nicotinate-nucleotide diphosphorylase (carboxylating) (EC 2.4.2.19), encoded by WP_058884701.1.
- L-Cysteine + Dethiobiotin => L-Alanine + Biotin + 2 H+ in the cytosol. Biotin synthase (ala-L producing), encoded by WP_058884165.1.
- Dethiobiotin + 2 Sulfur <=> Biotin + Hydrogen sulfide in the cytosol. Biotin synthase (EC 2.8.1.6), no gene assigned.
- S-Adenosyl-L-methionine + Dethiobiotin + Sulfur => Biotin + 5'-Deoxyadenosine + H+ + L-Methionine in the cytosol. Biotin synthase (EC 2.8.1.6), encoded by WP_058884165.1.
- 5'-Deoxyadenosine + H2O => 5'-deoxyribose + Adenine in the cytosol. 5'-deoxyadenosine nuclosidase, no gene assigned.
- Chorismate => 4-Hydroxybenzoate + Pyruvate in the cytosol. Chorismate pyruvate lyase (EC 4.1.3.40), encoded by WP_058885677.1.
- D-Ribulose 5-phosphate => 3,4-dihydroxy-2-butanone 4-phosphate + Formate + H+ in the cytosol. 3,4-Dihydroxy-2-butanone-4-phosphate synthase (EC 4.1.99.12), encoded by WP_058885360.1.
- 4-(1-D-Ribitylamino)-5-aminouracil + 3,4-dihydroxy-2-butanone 4-phosphate => 6,7-Dimethyl-8-(1-D-ribityl)lumazine + 2 H2O + Phosphate in the cytosol. Riboflavin synthase (EC 2.5.1.78), encoded by WP_058884591.1 or WP_058885859.1 or (WP_058884591.1 and WP_058885859.1).
- 2 6,7-Dimethyl-8-(1-D-ribityl)lumazine => 4-(1-D-Ribitylamino)-5-aminouracil + Riboflavin in the cytosol. Riboflavin synthase (EC 2.5.1.9), encoded by WP_058884591.1 or (WP_058884591.1 and WP_058885859.1).
- H+ + NADPH + Riboflavin => NADP+ + Reduced riboflavin in the cytosol. Flavin reductase (EC 1.5.1.41), encoded by WP_058885619.1.
- H+ + NADH + Riboflavin => NAD+ + Reduced riboflavin in the cytosol. Flavin reductase (NAD) (EC 1.5.1.41), encoded by WP_058885619.1.
- ATP + Riboflavin => ADP + FMN + H+ in the cytosol. Riboflavin kinase (EC 2.7.1.26), encoded by WP_058886118.1.
- ATP + FMN + H+ => FAD + Diphosphate in the cytosol. FMN adenylyltransferase (EC 2.7.7.2), encoded by WP_058886118.1.
- FMN + H+ + NADH => Reduced FMN + NAD+ in the cytosol. FMN reductase (EC 1.5.1.42), encoded by WP_058884219.1 or WP_058885377.1.
- FMN + H+ + NADPH => Reduced FMN + NADP+ in the cytosol. FMN reductase (EC 1.5.1.39), encoded by WP_058884219.1.
- 2,3-dihydroxybenzoylserine + H2O => 2,3-Dihydroxybenzoate + H+ + L-Serine in the cytosol. 2 3 dihydroxybenzoylserine hydrolase, no gene assigned.
- 2,3-Dihydroxybenzoate + ATP => (2,3-Dihydroxybenzoyl)adenylate + Diphosphate in the cytosol. 2,3-dihydroxybenzoate adenylate synthase (EC 2.7.7.58), no gene assigned.
- 3 (2,3-Dihydroxybenzoyl)adenylate + 3 L-seryl-AMP => 6 AMP + Enterochelin + 9 H+ in the cytosol. Enterochelin synthase, no gene assigned.
- ATP + H+ + L-Serine <=> Diphosphate + L-seryl-AMP in the cytosol. (L-seryl)adenylate synthase, no gene assigned.
- D-Erythrose 4-phosphate + H2O + NAD+ <=> 4-Phospho-D-erythronate + 2 H+ + NADH in the cytosol. Erythrose 4-phosphate dehydrogenase (EC 1.2.1.72), encoded by WP_058884650.1.
- 4-Phospho-D-erythronate + NAD+ <=> H+ + NADH + 2-Oxo-3-hydroxy-4-phosphobutanoate in the cytosol. Erythronate 4-phosphate (4per) dehydrogenase (EC 1.1.1.290), encoded by WP_058884163.1.
- L-Glutamate + 2-Oxo-3-hydroxy-4-phosphobutanoate <=> 2-Oxoglutarate + O-Phospho-4-hydroxy-L-threonine in the cytosol. O-Phospho-4-hydroxy-L-threonine:2-oxoglutarate aminotransferase (EC 2.6.1.52), no gene assigned.
- H2O + O-Phospho-4-hydroxy-L-threonine => 4-Hydroxy-L-threonine + Phosphate in the cytosol. 4-Hydroxy-L-threonine synthase (EC 4.2.3.1), encoded by WP_058885222.1.
- ATP + GDP => AMP + H+ + Guanosine 3',5'-bis(diphosphate) in the cytosol. GDP diphosphokinase (EC 2.7.6.5), encoded by WP_058886251.1.
- H2O + Guanosine 3',5'-bis(diphosphate) => GDP + Diphosphate in the cytosol. Guanosine-3',5'-bis(diphosphate) 3'-diphosphatase (EC 3.1.7.2), encoded by WP_058884810.1 or WP_058886251.1.
- GTP + H2O => 2-Amino-4-hydroxy-6-(erythro-1,2,3-trihydroxypropyl)dihydropteridine triphosphate + Formate + H+ in the cytosol. GTP cyclohydrolase I (EC 3.5.4.16), encoded by WP_058884705.1.
- 2-Amino-4-hydroxy-6-(erythro-1,2,3-trihydroxypropyl)dihydropteridine triphosphate + H2O => Dihydroneopterin monophosphate + H+ + Diphosphate in the cytosol. Dihydroneopterin triphosphate pyrophosphatase (EC 3.6.1.67), encoded by WP_058884835.1 or WP_058885591.1 or WP_058886095.1.
- Dihydroneopterin monophosphate + H2O => Dihydroneopterin + Phosphate in the cytosol. Dihydroneopterin monophosphate dephosphorylase (EC 3.6.1.-), encoded by WP_058884835.1 or WP_058885591.1.
- Dihydroneopterin <=> 6-hydroxymethyl dihydropterin + Glycolaldehyde in the cytosol. Dihydroneopterin aldolase reversible (EC 4.1.2.25), encoded by fsa [WP_058884596_1] or WP_058886156.1.
- 6-hydroxymethyl dihydropterin + ATP => 6-hydroxymethyl-dihydropterin pyrophosphate + AMP + H+ in the cytosol. 6-hydroxymethyl-dihydropterin pyrophosphokinase (EC 2.7.6.3), no gene assigned.
- GTP + 3 H2O => 2,5-Diamino-6-(ribosylamino)-4-(3H)-pyrimidinone 5'-phosphate + Formate + 2 H+ + Diphosphate in the cytosol. GTP cyclohydrolase II (25drapp) (EC 3.5.4.25), encoded by WP_058885360.1.
- 2,5-Diamino-6-(ribosylamino)-4-(3H)-pyrimidinone 5'-phosphate + H+ + H2O => 5-Amino-6-(5'-phosphoribosylamino)uracil + Ammonium in the cytosol. Diaminohydroxyphosphoribosylaminopryrimidine deaminase (25drapp) (EC 3.5.4.26), encoded by WP_083501122.1.
- 5-Amino-6-(5'-phosphoribosylamino)uracil + H+ + NADPH => 5-Amino-6-(5'-phosphoribitylamino)uracil + NADP+ in the cytosol. 5-amino-6-(5-phosphoribosylamino)uracil reductase (EC 1.1.1.193), encoded by WP_083501122.1 or (WP_058884591.1 and WP_058885859.1).
- 5-Amino-6-(5'-phosphoribitylamino)uracil + H2O => 4-(1-D-Ribitylamino)-5-aminouracil + Phosphate in the cytosol. Pyrimidine phosphatase (EC 3.1.3.-), encoded by WP_058884591.1 and WP_058885859.1.
- ATP + GTP => AMP + Guanosine 3'-diphosphate 5'-triphosphate + H+ in the cytosol. GTP diphosphokinase (EC 2.7.6.5), encoded by WP_058886251.1.
- Guanosine 3'-diphosphate 5'-triphosphate + H2O => GTP + Diphosphate in the cytosol. Guanosine 3'-diphosphate 5'-triphosphate 3'-diphosphatase (EC 3.1.7.2), encoded by WP_058884810.1.
- 4-Amino-5-hydroxymethyl-2-methylpyrimidine + ATP => 4-Amino-2-methyl-5-phosphomethylpyrimidine + ADP + H+ in the cytosol. Hydroxymethylpyrimidine kinase (ATP) (EC 2.7.1.49), encoded by WP_058886234.1.
- Chorismate <=> Isochorismate in the cytosol. Isochorismate synthase (EC 5.4.4.2), encoded by WP_058884717.1.
- Isopentenyl diphosphate <=> Dimethylallyl diphosphate in the cytosol. Isopentenyl-diphosphate D-isomerase (EC 5.3.3.2), encoded by WP_058884626.1.
- Dimethylallyl diphosphate + Isopentenyl diphosphate => Geranyl diphosphate + Diphosphate in the cytosol. Dimethylallyltranstransferase (EC 2.5.1.1), encoded by WP_058885771.1 or WP_058885857.1.
- Geranyl diphosphate + Isopentenyl diphosphate => Farnesyl diphosphate + Diphosphate in the cytosol. Geranyltranstransferase (EC 2.5.1.10), encoded by WP_058884252.1 or WP_058885771.1 or WP_058885857.1.
- Farnesyl diphosphate + H2O + Protoheme => Heme O + Diphosphate in the cytosol. Heme O synthase (EC 2.5.1.-), encoded by cyoE [WP_058885952_1].
- Farnesyl diphosphate + 5 Isopentenyl diphosphate => All-trans-Octaprenyl diphosphate + 5 Diphosphate in the cytosol. Octaprenyl pyrophosphate synthase (EC 2.5.1.90), encoded by WP_058885771.1.
- Farnesyl diphosphate + 8 Isopentenyl diphosphate => 8 Diphosphate + Undecaprenyl diphosphate in the cytosol. Undecaprenyl diphosphate synthase (EC 2.5.1, 2.5.1.31, 2.5.1.), encoded by WP_058884303.1.
- H+ + Octanoyl-ACP (n-C8:0ACP) => Acyl carrier protein + Octanoate (protein bound) in the cytosol. Lipoyl(octanoyl) transferase, encoded by WP_058884328.1.
- [4Fe-4S] iron-sulfur cluster + 2 S-Adenosyl-L-methionine + H+ + NAD+ + Octanoate (protein bound) => [2Fe-2S] iron-sulfur cluster + 2 5'-Deoxyadenosine + 2 Fe2+ + Lipoate (protein bound) + 2 L-Methionine + NADH in the cytosol. Lipoate synthase, encoded by WP_058885138.1.
- [2Fe-2S] iron-sulfur cluster + S-Adenosyl-L-methionine + Dethiobiotin => [2Fe-1S] desulfurated iron-sulfur cluster + Biotin + 5'-Deoxyadenosine + H+ + L-Methionine in the cytosol. Biotin synthase, encoded by WP_058884165.1.
- [2Fe-1S] desulfurated iron-sulfur cluster + ATP + H2O + SufBCD scaffold complex + SufSE with bound sulfur => ADP + 5 H+ + Phosphate + SufBCD with bound [2Fe-2S] cluster + SufSE sulfur acceptor complex in the cytosol. SUF [2Fe-2S] regeneration, encoded by WP_058885895.1 and WP_058885896.1 and WP_058885897.1 and WP_058886023.1 and WP_058886070.1.
- ATP + FADH2 + 2 Fe2+ + H2O + SufBCD with bound [2Fe-2S] cluster + 2 SufSE with bound sulfur => ADP + FAD + 7 H+ + Phosphate + SufBCD with two bound [2Fe-2S] clusters + 2 SufSE sulfur acceptor complex in the cytosol. SUF [2Fe-2S] Synthesis II, no gene assigned.
- FADH2 + 2 H+ + SufBCD with two bound [2Fe-2S] clusters => FAD + SufBCD with bound [4Fe-4S] cluster in the cytosol. SUF [4Fe-4S] Reduction, encoded by WP_058885895.1 and WP_058885896.1 and WP_058885897.1.
- 4 H+ + SufBCD with bound [4Fe-4S] cluster => [4Fe-4S] iron-sulfur cluster + SufBCD scaffold complex in the cytosol. SUF [4Fe-4S] Transfer, no gene assigned.
- L-Cysteine + SufSE sulfur acceptor complex => L-Alanine + SufSE with bound sulfur in the cytosol. SUF Cysteine desulfuration, encoded by WP_058886023.1 and WP_058886070.1.
- Fe2+ + Protoporphyrin => 2 H+ + Protoheme in the cytosol. Ferrochelatase (EC 4.99.1.1), encoded by WP_058884748.1.
- Fe2+ + Sirohydrochlorin => 3 H+ + Siroheme in the cytosol. Sirohydrochlorin ferrochelatase (EC 4.99.1.4), encoded by WP_083501063.1.
- 3-Methyl-2-oxobutanoate + H2O + 5,10-Methylenetetrahydrofolate => 2-Dehydropantoate + 5,6,7,8-Tetrahydrofolate in the cytosol. 3-methyl-2-oxobutanoate hydroxymethyltransferase (EC 2.1.2.11), encoded by WP_058884162.1.
- 2-Dehydropantoate + H+ + NADPH => NADP+ + (R)-Pantoate in the cytosol. 2-dehydropantoate 2-reductase (EC 1.1.1.169), encoded by WP_058884942.1.
- H2O + NAD+ => AMP + 2 H+ + NMN in the cytosol. NAD diphosphatase (EC 3.6.1.9), encoded by WP_058885329.1.
- ATP + H+ + NMN => NAD+ + Diphosphate in the cytosol. Nicotinamide-nucleotide adenylyltransferase (EC 2.7.7.18), encoded by WP_058885887.1.
- ATP + NAD+ => ADP + H+ + NADP+ in the cytosol. NAD kinase (EC 2.7.1.23), encoded by WP_058884305.1.
- ATP + Deamino-NAD+ + Ammonium => AMP + H+ + NAD+ + Diphosphate in the cytosol. NAD synthase (nh3) (EC 6.3.1.5), encoded by WP_058884315.1.
- ATP + Pyridoxal => ADP + H+ + Pyridoxal 5'-phosphate in the cytosol. Pyridoxal kinase (EC 2.7.1.35), no gene assigned.
- S-Adenosyl-L-methionine + NADPH + L-Tyrosine => P-Cresol + 5'-Deoxyadenosine + Dehydroglycine + H+ + L-Methionine + NADP+ in the cytosol. Tyrosine lyase (EC 4.1.99.19), encoded by WP_058884688.1.
- Coproporphyrinogen III + 2 H+ + O2 => 2 CO2 + 2 H2O + Protoporphyrinogen IX in the cytosol. Coproporphyrinogen oxidase (O2 required) (EC 1.3.3.3), encoded by WP_058884758.1 or WP_058885780.1.
- 1.5 O2 + Protoporphyrinogen IX => 3 H2O + Protoporphyrin in the cytosol. Protoporphyrinogen oxidase (aerobic) (EC 1.3.3.4), encoded by WP_058885042.1.
- 2 S-Adenosyl-L-methionine + Coproporphyrinogen III => 2 CO2 + 2 5'-Deoxyadenosine + 2 L-Methionine + Protoporphyrinogen IX in the cytosol. Oxygen Independent coproporphyrinogen-III oxidase (EC 1.3.99.22), encoded by WP_058885588.1.
- L-Glutamate 1-semialdehyde <=> 5-Amino-4-oxopentanoate in the cytosol. Glutamate-1-semialdehyde aminotransferase (EC 5.4.3.8), encoded by WP_058884754.1.
- 2 5-Amino-4-oxopentanoate => H+ + 2 H2O + Porphobilinogen in the cytosol. Porphobilinogen synthase (EC 4.2.1.24), encoded by WP_058884753.1.
- H2O + 4 Porphobilinogen => Hydroxymethylbilane + 4 Ammonium in the cytosol. Hydroxymethylbilane synthase (EC 4.3.1.8), encoded by WP_058884752.1.
- Hydroxymethylbilane => H2O + Uroporphyrinogen III in the cytosol. Uroporphyrinogen-III synthase (EC 4.2.1.75), encoded by WP_083501063.1.
- 2 S-Adenosyl-L-methionine + Uroporphyrinogen III => 2 S-Adenosyl-L-homocysteine + Dihydrosirohydrochlorin + H+ in the cytosol. Uroporphyrinogen methyltransferase (EC 2.1.1.107), encoded by WP_083501063.1.
- Dihydrosirohydrochlorin + NAD+ => H+ + NADH + Sirohydrochlorin in the cytosol. Sirohydrochlorin dehydrogenase (NAD) (EC 1.3.1.76), encoded by WP_083501063.1.
- 4 H+ + Uroporphyrinogen III => 4 CO2 + Coproporphyrinogen III in the cytosol. Uroporphyrinogen decarboxylase (uroporphyrinogen III) (EC 4.1.1.37), encoded by WP_058884755.1.
- L-Glutamyl-tRNA(Glu) + H+ + NADPH => L-Glutamate 1-semialdehyde + NADP+ + TRNA (Glu) in the cytosol. Glutamyl-tRNA reductase (EC 1.2.1.70), encoded by WP_058884751.1.
- ATP + L-Glutamate + TRNA (Glu) => AMP + L-Glutamyl-tRNA(Glu) + Diphosphate in the cytosol. Glutamyl-tRNA synthetase (EC 6.1.1.24), encoded by WP_058883965.1.